Melanogenesis - Pyrgilauda ruficollis (rufous-necked snowfinch)
KEGG pathway pruf04916
Organism: Pyrgilauda ruficollis (rufous-necked snowfinch) (Eukaryotes > Animals > Birds > Passeriformes)
Genes are placed on KEGG's reference pathway by orthology. The organism may not use every step.
Class: Organismal Systems > Endocrine system

Cutaneous melanin pigment plays a critical role in camouflage, mimicry, social communication, and protection against harmful effects of solar radiation. Melanogenesis is under complex regulatory control by multiple agents. The most important positive regulator of melanogenesis is the MC1 receptor with its ligands melanocortic peptides. MC1R activates the cyclic AMP (cAMP) response-element binding protein (CREB). Increased expression of MITF and its activation by phosphorylation (P) stimulate the transcription of tyrosinase (TYR), tyrosinase-related protein 1 (TYRP1), and dopachrome tautomerase (DCT), which produce melanin. Melanin synthesis takes place within specialized intracellular organelles named melanosomes. Melanin-containing melanosomes then move from the perinuclear region to the dendrite tips and are transferred to keratinocytes by a still not well-characterized mechanism.

[Interactions and regulation (reference wiring, genes placed by orthology)]
  GNAS activates ADCY2 group (ADCY2, ADCY5, ADCY6, ADCY7, ADCY8, ADCY9, 121356124 [ADCY1]).
  WNT2B group (WNT2B, WNT2, WNT3, WNT4, WNT5A, WNT5B, WNT6, WNT7A, WNT7B, WNT8B, WNT8A, WNT9B, WNT9A, WNT10A, WNT11, WNT16, WNT1, 121354231 [WNT3], 121351740 [WNT4], 121363084 [WNT11]) activates FZD2 group (FZD2, FZD3, FZD4, FZD5, FZD8, FZD6, FZD1, FZD7, FZD9, FZD10) by phosphorylation.
  FZD2 group activates GNAO1/121357709 [GNAQ] by phosphorylation.
  GNAO1/121357709 [GNAQ] activates DVL1/DVL3 by phosphorylation.
  DVL1/DVL3 inhibits GSK3B.
  GSK3B inhibits CTNNB1 by phosphorylation.
  CTNNB1 activates TCF7 group (TCF7, TCF7L1, TCF7L2, LEF1).
  TCF7 group induces expression of MITF.
  PRKACB activates the complex of CREBBP/EP300 + CREB1 group (CREB1, CREB3L1, CREB3L3, CREB3L4, CREB3, CREB3L2) by phosphorylation.
  The complex of CREBBP/EP300 + CREB1 group induces expression of MITF.
  KITLG activates KIT.
  KIT activates HRAS/KRAS/NRAS.
  HRAS/KRAS/NRAS activates RAF1.
  RAF1 activates MAP2K1/MAP2K2 by phosphorylation.
  MAP2K1/MAP2K2 activates MAPK1 by phosphorylation.
  MAPK1 activates MITF by phosphorylation.
  MITF induces expression of TYR, TYRP1 and DCT.
  EDN1 activates EDNRB/121362787 [EDNRB].
  EDNRB/121362787 [EDNRB] activates GNAO1 group (GNAO1, GNAI2, GNAI3, 121357368 [GNAI]).
  GNAO1 group activates PLCB2/PLCB4/PLCB1.
  PLCB2/PLCB4/PLCB1 is linked to CALML4/CALM1/121355710 [CALM] via Calcium cation.
  PLCB2/PLCB4/PLCB1 is linked to PRKCA/PRKCB via Diacylglycerol.
  CALML4/CALM1/121355710 [CALM] activates CAMK2D group (CAMK2D, CAMK2G, CAMK2B, CAMK2A).
  PRKCA/PRKCB acts indirectly on PRKACB.
  PRKCB activates TYR by phosphorylation.

[Genes]
  WNT2B (121353897): protein Wnt-2b [K00182]
  WNT2 (121355794): protein Wnt-2 [K00182]
  WNT3 (121350563): proto-oncogene Wnt-3 [K00312]
  121354231: wingless-type MMTV integration site family, member 3 [K00312]
  121351740: wingless-type MMTV integration site family, member 4 [K00408]
  WNT4 (121365801): protein Wnt-4 isoform X1 [K00408]
  WNT5A (121351664): protein Wnt-5a [K00444]
  WNT5B (121362678): protein Wnt-5b isoform X1 [K00444]
  WNT6 (121356613): protein Wnt-6 [K00445]
  TYR (121362296): tyrosinase [K00505; EC 1.14.18.1]
  TYRP1 (121363328): 5,6-dihydroxyindole-2-carboxylic acid oxidase [K00506; EC 1.14.18.-]
  WNT7A (121349056): protein Wnt-7a [K00572]
  WNT7B (121363547): protein Wnt-7b isoform X1 [K00572]
  WNT8B (121350071): protein Wnt-8b isoform X1 [K00714]
  WNT8A (121361414): protein Wnt-8a [K00714]
  WNT9B (121350582): protein Wnt-9b [K01064]
  WNT9A (121354232): protein Wnt-9a [K01064]
  WNT10A (121356593): protein Wnt-10a [K01357]
  WNT11 (121353433): protein Wnt-11 [K01384]
  121363084: wingless-type MMTV integration site family, member 11 [K01384]
  WNT16 (121355818): protein Wnt-16 [K01558]
  DCT (121359377): L-dopachrome tautomerase [K01827; EC 5.3.3.12]
  CTNNB1 (121352885): catenin beta-1 isoform X1 [K02105]
  CALML4 (121354489): calmodulin-like protein 4 isoform X1 [K02183]
  121355710: calmodulin, striated muscle [K02183]
  CALM1 (121355986): calmodulin-1 [K02183]
  FZD2 (121350584): frizzled-2 [K02235]
  FZD3 (121360805): frizzled-3 [K02329]
  DVL1 (121351479): segment polarity protein dishevelled homolog DVL-1 isoform X1 [K02353]
  DVL3 (121353712): segment polarity protein dishevelled homolog DVL-3 isoform X1 [K02353]
  FZD4 (121362275): frizzled-4 [K02354]
  FZD5 (121356500): frizzled-5 [K02375]
  FZD8 (121365198): frizzled-8 [K02375]
  FZD6 (121355422): frizzled-6 [K02376]
  FZD1 (121353049): frizzled-1 [K02432]
  FZD7 (121356751): frizzled-7 [K02432]
  TCF7 (121361301): transcription factor 7 isoform X1 [K02620]
  PRKCA (121363372): protein kinase C alpha type isoform X1 [K02677; EC 2.7.11.13]
  HRAS (121360994): GTPase HRas [K02833]
  FZD9 (121362951): frizzled-9 [K02842]
  FZD10 (121364900): frizzled-10 [K02842]
  GSK3B (121351746): glycogen synthase kinase-3 beta [K03083; EC 2.7.11.26]
  WNT1 (121356311): proto-oncogene Wnt-1 [K03209]
  EDNRB (121355633): endothelin receptor type B [K04198]
  121362787: endothelin receptor type B [K04198]
  PRKACB (121361926): cAMP-dependent protein kinase catalytic subunit beta isoform X1 [K04345; EC 2.7.11.11]
  RAF1 (121349059): RAF proto-oncogene serine/threonine-protein kinase isoform X1 [K04366; EC 2.7.11.1]
  MAP2K1 (121354353): dual specificity mitogen-activated protein kinase kinase 1 [K04368; EC 2.7.12.2]
  MAP2K2 (121349910): dual specificity mitogen-activated protein kinase kinase 2 [K04369; EC 2.7.12.2]
  MAPK1 (121365143): mitogen-activated protein kinase 1 [K04371; EC 2.7.11.24]
  TCF7L1 (121359809): transcription factor 7-like 1 isoform X1 [K04490]
  TCF7L2 (121350212): transcription factor 7-like 2 isoform X1 [K04491]
  LEF1 (121360221): lymphoid enhancer-binding factor 1 isoform X1 [K04492]
  CREBBP (121350843): CREB-binding protein isoform X1 [K04498; EC 2.3.1.48]
  EP300 (121361225): histone acetyltransferase p300 isoform X1 [K04498; EC 2.3.1.48]
  CAMK2D (121349169): calcium/calmodulin-dependent protein kinase type II subunit delta isoform X1 [K04515; EC 2.7.11.17]
  CAMK2G (121356531): calcium/calmodulin-dependent protein kinase type II subunit gamma isoform X1 [K04515; EC 2.7.11.17]
  CAMK2B (121359579): calcium/calmodulin-dependent protein kinase type II subunit beta [K04515; EC 2.7.11.17]
  CAMK2A (121361471): calcium/calmodulin-dependent protein kinase type II subunit alpha [K04515; EC 2.7.11.17]
  GNAO1 (121348871): guanine nucleotide-binding protein G(o) subunit alpha [K04534]
  GNAI2 (121351171): guanine nucleotide-binding protein G(i) subunit alpha [K04630]
  121357368: guanine nucleotide-binding protein G(i) subunit alpha [K04630]
  GNAI3 (121365455): guanine nucleotide-binding protein G(i) subunit alpha [K04630]
  GNAS (121359569): guanine nucleotide-binding protein G(s) subunit alpha [K04632]
  121357709: guanine nucleotide-binding protein G(q) subunit alpha [K04634]
  KIT (121348846): mast/stem cell growth factor receptor Kit isoform X1 [K05091; EC 2.7.10.1]
  POMC (121365254): pro-opiomelanocortin [K05228]
  KITLG (121357229): kit ligand isoform X1 [K05461]
  PLCB2 (121354771): 1-phosphatidylinositol 4,5-bisphosphate phosphodiesterase beta-2 isoform X1 [K05858; EC 3.1.4.11]
  PLCB4 (121357051): 1-phosphatidylinositol 4,5-bisphosphate phosphodiesterase beta-4 [K05858; EC 3.1.4.11]
  PLCB1 (121357055): 1-phosphatidylinositol 4,5-bisphosphate phosphodiesterase beta-1 isoform X1 [K05858; EC 3.1.4.11]
  CREB1 (121356445): cyclic AMP-responsive element-binding protein 1 [K05870]
  KRAS (121354764): GTPase KRas [K07827]
  NRAS (121349762): GTPase NRas [K07828]
  121356124: adenylate cyclase type 1-like [K08041; EC 4.6.1.1]
  ADCY2 (121358032): adenylate cyclase type 2 [K08042; EC 4.6.1.1]
  ADCY5 (121356628): adenylate cyclase type 5 isoform X1 [K08045; EC 4.6.1.1]
  ADCY6 (121356310): adenylate cyclase type 6 [K08046; EC 4.6.1.1]
  ADCY7 (121348916): adenylate cyclase type 7 [K08047; EC 4.6.1.1]
  ADCY8 (121364662): LOW QUALITY PROTEIN: adenylate cyclase type 8 [K08048; EC 4.6.1.1]
  ADCY9 (121350906): adenylate cyclase type 9 isoform X1 [K08049; EC 4.6.1.1]
  ASIP (121359689): agouti signaling protein [K08725]
  CREB3L1 (121349584): cyclic AMP-responsive element-binding protein 3 [K09048]
  CREB3L3 (121349912): cyclic AMP-responsive element-binding protein 3 [K09048]
  CREB3L4 (121353499): cyclic AMP-responsive element-binding protein 3 [K09048]
  CREB3 (121355499): cyclic AMP-responsive element-binding protein 3 [K09048]
  CREB3L2 (121364309): cyclic AMP-responsive element-binding protein 3 [K09048]
  MITF (121352789): microphthalmia-associated transcription factor [K09455]
  EDN1 (121357850): endothelin-1 [K16366]
  PRKCB (121365824): protein kinase C beta type [K19662; EC 2.7.11.13]
